EMBL GEMs Xanthobacter autotrophicus Py2: Lipopolysaccharide Biosynthesis / Recycling
Organism: Xanthobacter autotrophicus Py2
31 reactions and 22 genes.
The model file names no subsystems; reactions are grouped by the subsystem or pathway that their identifiers have in BiGG, VMH, KEGG or MetaCyc, so a group may be only a fragment of its pathway.

1. 3-deoxy -D-manno-octulosonic -acid 8-phosphate synthase, EC 2.5.1.55
   D-Arabinose 5-phosphate + H2O + Phosphoenolpyruvate → 3-Deoxy-D-manno-octulosonate 8-phosphate + Phosphate  (cytosol)
   Genes: WP_012116171.1

2. 3-deoxy-manno-octulosonate-8-phosphatase, EC 3.1.3.45
   H2O + 3-Deoxy-D-manno-octulosonate 8-phosphate → 3-Deoxy-D-manno-2-octulosonate + Phosphate  (cytosol)

3. 3-deoxy-manno-octulosonate cytidylyltransferase, EC 2.7.7.38
   CTP + 3-Deoxy-D-manno-2-octulosonate → CMP-3-deoxy-D-manno-octulosonate + Diphosphate  (cytosol)
   Genes: WP_012114651.1

4. 3-deoxy-D-manno-octulosonic acid transferase, EC 2.4.99.12
   CMP-3-deoxy-D-manno-octulosonate + 2,3,2'3'-Tetrakis(beta-hydroxymyristoyl)-D-glucosaminyl-1,6-beta-D-glucosamine 1,4'-bisphosphate → CMP + H+ + KDO-lipid IV(A)  (cytosol)
   Genes: WP_012113503.1

5. 3-deoxy-D-manno-octulosonic acid transferase, EC 2.4.99.13
   CMP-3-deoxy-D-manno-octulosonate + KDO-lipid IV(A) → CMP + H+ + KDO(2)-lipid IV(A)  (cytosol)
   Genes: WP_012113503.1

6. Endotoxin Synthesis (lauroyl transferase), EC 2.3.1.241
   Dodecanoyl-ACP (n-C12:0ACP) + KDO(2)-lipid IV(A) → Acyl carrier protein + KDO(2)-lipid IV(A) with laurate  (cytosol)
   Genes: WP_012113277.1

7. UDP-N-acetylglucosamine acyltransferase, EC 2.3.1.129
   (R)-3-Hydroxytetradecanoyl-[acyl-carrier protein] + UDP-N-acetyl-D-glucosamine ⇌ Acyl carrier protein + UDP-3-O-(3-hydroxytetradecanoyl)-N-acetylglucosamine  (cytosol)
   Genes: WP_012116398.1 or (WP_012115109.1 and WP_012116398.1)

8. UDP-3-O-acetylglucosamine deacetylase, EC 3.5.1.108
   H2O + UDP-3-O-(3-hydroxytetradecanoyl)-N-acetylglucosamine → Acetate + UDP-3-O-(3-hydroxytetradecanoyl)-D-glucosamine  (cytosol)
   Genes: WP_011995987.1

9. UDP-3-O-(3-hydroxymyristoyl)glucosamine acyltransferase, EC 2.3.1.191
   (R)-3-Hydroxytetradecanoyl-[acyl-carrier protein] + UDP-3-O-(3-hydroxytetradecanoyl)-D-glucosamine → Acyl carrier protein + H+ + UDP-2,3-bis(3-hydroxytetradecanoyl)glucosamine  (cytosol)
   Genes: WP_012116400.1

10. Lipid A disaccaride synthase, EC 2.4.1.182
   2,3-Bis(3-hydroxytetradecanoyl)-beta-D-glucosaminyl 1-phosphate + UDP-2,3-bis(3-hydroxytetradecanoyl)glucosamine → H+ + Lipid A Disaccharide + UDP  (cytosol)
   Genes: WP_012116396.1

11. Tetraacyldisaccharide 4'kinase, EC 2.7.1.130
   ATP + Lipid A Disaccharide → ADP + H+ + 2,3,2'3'-Tetrakis(beta-hydroxymyristoyl)-D-glucosaminyl-1,6-beta-D-glucosamine 1,4'-bisphosphate  (cytosol)
   Genes: WP_012113502.1

12. UDP-sugar hydrolase, EC 3.6.1.54
   H2O + UDP-2,3-bis(3-hydroxytetradecanoyl)glucosamine → 2 H+ + 2,3-Bis(3-hydroxytetradecanoyl)-beta-D-glucosaminyl 1-phosphate + UMP  (cytosol)
   Genes: WP_012116076.1

13. Endotoxin Synthesis (myristoyl transferase), EC 2.3.1.243
   KDO(2)-lipid IV(A) with laurate + Myristoyl-ACP (n-C14:0ACP) → Acyl carrier protein + KDO(2)-lipid (A)  (cytosol)

14. Heptosyltransferase I (LPS core synthesis), EC 2.4
   ADP-L-glycero-D-manno-heptose + KDO(2)-lipid (A) → ADP + H+ + Heptosyl-kdo2-lipidA  (cytosol)
   Genes: WP_012115743.1 or WP_012116706.1

15. Heptosyltransferase II (LPS core synthesis), EC 2
   ADP-L-glycero-D-manno-heptose + Heptosyl-kdo2-lipidA → ADP + H+ + Heptosyl-heptosyl-kdo2-lipidA  (cytosol)
   Genes: WP_012115742.1

16. Glucosyltransferase (LPS core synthesis) (glucosyl-(1->4Hep1)-heptosyl-(1->3)-heptosyl-(1->5)-kdo2-lipidA)
   Heptosyl-heptosyl-kdo2-lipidA + UDPglucose → H+ + UDP + Glucosyl-heptosyl-heptosyl-kdo2-lipidA  (cytosol)

17. Heptosyltransferase (LPS core synthesis) (heptosyl-(1->3Hep2)-glucosyl-(1->4Hep1)-heptosyl-(1->3)-heptosyl-(1->5)-kdo2-lipidA)
   ADP-L-glycero-D-manno-heptose + Glucosyl-heptosyl-heptosyl-kdo2-lipidA → ADP + H+ + Heptosyl-glucosyl-heptosyl-heptosyl-kdo2-lipidA  (cytosol)
   Genes: WP_012116706.1

18. Geobacter metallireucens modelified lipid A transport via ABC system (periplasm)
   ATP [cytosol] + H2O [cytosol] + Heptosyl-glucosyl-heptosyl-heptosyl-kdo2-lipidA [cytosol] → ADP [cytosol] + H+ [cytosol] + Phosphate [cytosol] + Heptosyl-glucosyl-heptosyl-heptosyl-kdo2-lipidA [periplasm]
   Genes: WP_012116198.1

19. 4-amino-4-deoxy-L-arabinotransferase (LPS lipid A modification, periplasmic face of membrane))
   Undecaprenyl phosphate-4-amino-4-deoxy-L-arabinose + Heptosyl-glucosyl-heptosyl-heptosyl-kdo2-lipidA → Undecaprenyl phosphate + 4-Amino-4-deoxy-L-arabinose modified core oligosaccharide lipid A (G. metallireducens, variant 1)  (periplasm)
   Genes: WP_012116522.1

20. G. metallireducens core lipid A transport via ABC system (periplasm to extracellular)
   ATP [cytosol] + H2O [cytosol] + 4-Amino-4-deoxy-L-arabinose modified core oligosaccharide lipid A (G. metallireducens, variant 1) [periplasm] → ADP [cytosol] + H+ [cytosol] + Phosphate [cytosol] + 4-Amino-4-deoxy-L-arabinose modified core oligosaccharide lipid A (G. metallireducens, variant 1) [extracellular space]

21. Undecaprenyl phosphate transport (cytoplasm to periplasm)
   Undecaprenyl phosphate [periplasm] → Undecaprenyl phosphate [cytosol]

22. Lipid A transport via ABC system (periplasm)
   ATP [cytosol] + H2O [cytosol] + KDO(2)-lipid (A) [cytosol] → ADP [cytosol] + H+ [cytosol] + Phosphate [cytosol] + KDO(2)-lipid (A) [periplasm]
   Genes: WP_012116153.1 or WP_012116198.1

23. Lipid A transport via vector (periplasm to extracellular)
   KDO(2)-lipid (A) [periplasm] → KDO(2)-lipid (A) [extracellular space]

24. Sedoheptulose 7-phosphate isomerase, EC 5.3.1.28
   Sedoheptulose 7-phosphate → D-Glycero-D-manno-heptose 7-phosphate  (cytosol)

25. D-glycero-D-manno-heptose 7-phosphate kinase
   ATP + D-Glycero-D-manno-heptose 7-phosphate → ADP + D-Glycero-D-manno-heptose 1,7-bisphosphate + H+  (cytosol)
   Genes: WP_012115745.1

26. D-glycero-D-manno-heptose 1,7-bisphosphate phosphatase
   D-Glycero-D-manno-heptose 1,7-bisphosphate + H2O → D-Glycero-D-manno-heptose 1-phosphate + Phosphate  (cytosol)
   Genes: WP_012113976.1 or WP_012114492.1

27. D-glycero-D-manno-hepose 1-phosphate adenyltransferase, EC 2.7.7.70
   ATP + D-Glycero-D-manno-heptose 1-phosphate + H+ → ADP-D-glycero-D-manno-heptose + Diphosphate  (cytosol)
   Genes: WP_012115745.1

28. ADP-D-glycero-D-manno-heptose epimerase, EC 5.1.3.20
   ADP-D-glycero-D-manno-heptose → ADP-L-glycero-D-manno-heptose  (cytosol)
   Genes: WP_012115744.1

29. UDP-glucuronate C-4'' decarboxylase, EC 1.1.1.305
   NAD+ + UDP-D-glucuronate → CO2 + NADH + UDP-4-keto-pyranose  (cytosol)

30. UDP-4''-ketopentose:UDP-4-amino-4-deoxy-L-arabinose aminotransferase, EC 2.6.1.87
   L-Glutamate + UDP-4-keto-pyranose ⇌ 2-Oxoglutarate + Uridine 5''-diphospho-{beta}-4-deoxy-4-amino-L-arabinose  (cytosol)
   Genes: WP_011995798.1

31. Transport (cytoplasm to periplasm)
   Undecaprenyl phosphate-4-amino-4-deoxy-L-arabinose [cytosol] → Undecaprenyl phosphate-4-amino-4-deoxy-L-arabinose [periplasm]

Genes: WP_012115744.1, WP_012113277.1, WP_012116198.1, WP_012115745.1, WP_012113976.1, WP_012114492.1, WP_012115743.1, WP_012116706.1, WP_012115742.1, WP_012114651.1, WP_012116171.1, WP_012116522.1, WP_012116153.1, WP_012116396.1, WP_012113503.1, WP_012113502.1, WP_012116400.1, WP_012116398.1, WP_012115109.1, WP_011995798.1, WP_011995987.1, WP_012116076.1